16bestgem Heterosigma akashiwo: inosine-5'-phosphate biosynthesis II
Organism: Heterosigma akashiwo
5 reactions and 11 genes.

1. 1-(5-Phospho-D-ribosyl)-5-amino-4-imidazolecarboxylate carboxy-lyase
   5-amino-1-(5-phospho-D-ribosyl)imidazole-4-carboxylate + 2 H+ <-> 5-amino-1-(5-phospho-β-D-ribosyl)imidazole + CO2  (cytosol)
   Genes: (H_akashiwo_Contig2_120_1 and H_akashiwo_Contig2_119_3) or (H_akashiwo_Contig2_119_3) or (H_akashiwo_Contig2_120_1)

2. IMP 1,2-hydrolase (decyclizing)
   IMP + H2O <-> 5-formamido-1-(5-phospho-D-ribosyl)-imidazole-4-carboxamide  (cytosol)
   Genes: H_akashiwo_Contig6_167_1

3. 10-Formyltetrahydrofolate:5'-phosphoribosyl-5-amino-4-
   an N10-formyltetrahydrofolate + 5-amino-1-(5-phospho-D-ribosyl)imidazole-4-carboxamide <-> a tetrahydrofolate + 5-formamido-1-(5-phospho-D-ribosyl)-imidazole-4-carboxamide  (cytosol)
   Genes: H_akashiwo_Contig6_167_1

4. 1-(5-Phosphoribosyl)-5-amino-4-carboxyimidazole:L-aspartate ligase
   ATP + 5-amino-1-(5-phospho-D-ribosyl)imidazole-4-carboxylate + L-aspartate -> H+ + ADP + phosphate + 5'-phosphoribosyl-4-(N-succinocarboxamide)-5-aminoimidazole  (cytosol)
   Genes: (H_akashiwo_Contig2_119_3) or (H_akashiwo_Contig2115_3_1) or (H_akashiwo_Contig2_120_1 and H_akashiwo_Contig2_119_3) or (H_akashiwo_Contig2379_3_1 and H_akashiwo_Contig2379_2_1 and H_akashiwo_Contig2379_1_1 and H_akashiwo_Contig246_1_1) or (H_akashiwo_Contig2_120_1)

5. 1-(5'-Phosphoribosyl)-5-amino-4-(N-succinocarboxamide)-imidazole
   5'-phosphoribosyl-4-(N-succinocarboxamide)-5-aminoimidazole -> fumarate + 5-amino-1-(5-phospho-D-ribosyl)imidazole-4-carboxamide  (cytosol)
   Genes: (H_akashiwo_Contig160_29_1) or (H_akashiwo_Contig3_160_4) or (H_akashiwo_Contig275_4_1)